# Arginine biosynthesis - Roseobacter denitrificans
KEGG pathway rde00220
Organism: Roseobacter denitrificans (Prokaryotes > Bacteria > Alphaproteobacteria > Roseobacter)
Projected from a reference pathway through KEGG orthologs, so not all of it need apply to this organism.
Class: Metabolism > Amino acid metabolism

[Ornithine biosynthesis, glutamate => ornithine (module M00028, complete in this genome)]
1) L-Glutamate => N-Acetyl-L-glutamate. Acetyl-CoA + L-Glutamate <=> CoA + N-Acetyl-L-glutamate (R00259, EC 2.3.1.1). Catalysed by glutamate N-acetyltransferase / amino-acid N-acetyltransferase: argJ (RD1_0384); N-acetylglutamate synthase: RD1_0952.
2) N-Acetyl-L-glutamate => N-Acetyl-L-glutamate 5-phosphate. ATP + N-Acetyl-L-glutamate <=> ADP + N-Acetyl-L-glutamate 5-phosphate (R02649, EC 2.7.2.8). Catalysed by acetylglutamate kinase: argB (RD1_1452).
3) N-Acetyl-L-glutamate 5-phosphate => N-Acetyl-L-glutamate 5-semialdehyde. N-Acetyl-L-glutamate 5-semialdehyde + Orthophosphate + NADP+ <=> N-Acetyl-L-glutamate 5-phosphate + NADPH + H+ (R03443, EC 1.2.1.38). Catalysed by N-acetyl-gamma-glutamyl-phosphate reductase: argC (RD1_3227).
4) N-Acetyl-L-glutamate 5-semialdehyde => N-Acetylornithine. N-Acetylornithine + 2-Oxoglutarate <=> N-Acetyl-L-glutamate 5-semialdehyde + L-Glutamate (R02283, EC 2.6.1.11). Catalysed by acetylornithine/N-succinyldiaminopimelate aminotransferase: argD (RD1_1676).
5) N-Acetylornithine => L-Ornithine. N-Acetylornithine + H2O <=> Acetate + L-Ornithine (R00669, EC 3.5.1.16). Catalysed by acetylornithine deacetylase: argE (RD1_3311), argE (RD1_4143). Alternatively: N-Acetylornithine + L-Glutamate <=> L-Ornithine + N-Acetyl-L-glutamate (R02282, EC 2.3.1.35). Catalysed by glutamate N-acetyltransferase / amino-acid N-acetyltransferase: argJ.

[Arginine biosynthesis, ornithine => arginine (module M00844, complete in this genome)]
1) Carbamoyl phosphate + L-Ornithine => L-Citrulline. Carbamoyl phosphate + L-Ornithine <=> Orthophosphate + L-Citrulline (R01398, EC 2.1.3.3). Catalysed by ornithine carbamoyltransferase: argF (RD1_1677).
2) L-Citrulline + L-Aspartate => N-(L-Arginino)succinate. ATP + L-Citrulline + L-Aspartate <=> AMP + Diphosphate + N-(L-Arginino)succinate (R01954, EC 6.3.4.5). Catalysed by argininosuccinate synthase: argG (RD1_0417).
3) N-(L-Arginino)succinate => L-Arginine + Fumarate. N-(L-Arginino)succinate <=> Fumarate + L-Arginine (R01086, EC 4.3.2.1). Catalysed by argininosuccinate lyase: argH (RD1_1591).

[Ornithine-ammonia cycle (module M00978, partly present)]
1) Ammonia => L-Glutamine. ATP + L-Glutamate + Ammonia <=> ADP + Orthophosphate + L-Glutamine (R00253, EC 6.3.1.2). Catalysed by glutamine synthetase: RD1_1497, RD1_1892, RD1_1894, ipuC (RD1_2173), glnA (RD1_2569), glnT (RD1_4250).
2) L-Glutamine => Carbamoyl phosphate. 2 ATP + L-Glutamine + HCO3- + H2O <=> 2 ADP + Orthophosphate + L-Glutamate + Carbamoyl phosphate (R00575, EC 6.3.5.5). Catalysed by carbamoyl-phosphate synthase large subunit: carB (RD1_3490); carbamoyl-phosphate synthase small subunit: carA (RD1_1963).
3) Carbamoyl phosphate => L-Citrulline. Reaction R01398 (argF), as in step 1 of module M00844.
4) L-Citrulline => N-(L-Arginino)succinate. Reaction R01954 (argG), as in step 2 of module M00844.
5) N-(L-Arginino)succinate => L-Arginine. Reaction R01086 (argH), as in step 3 of module M00844.
6) L-Arginine => CO2 + Ammonia. Reaction R13308. No gene is listed for this step.

[Further reactions]
  N-Acetyl-L-citrulline => L-Citrulline. N-Acetyl-L-citrulline + H2O <=> Acetate + L-Citrulline (R09107, EC 3.5.1.16). Catalysed by acetylornithine deacetylase: argE.
  L-Arginine => L-Ornithine + Urea. L-Arginine + H2O <=> L-Ornithine + Urea (R00551, EC 3.5.3.1). Catalysed by arginase: arcA (RD1_1416).
  L-Glutamate <=> Ammonia. L-Glutamate + NAD+ + H2O <=> 2-Oxoglutarate + Ammonia + NADH + H+ (R00243, EC 1.4.1.3). Catalysed by glutamate dehydrogenase (NAD(P)+): gill (RD1_1787).
  L-Glutamate <=> Ammonia. L-Glutamate + NADP+ + H2O <=> 2-Oxoglutarate + Ammonia + NADPH + H+ (R00248, EC 1.4.1.3, 1.4.1.4). Catalysed by glutamate dehydrogenase (NAD(P)+): gill; glutamate dehydrogenase (NADP+): gdhA (RD1_2450).
  L-Glutamine => Ammonia. L-Glutamine + H2O <=> L-Glutamate + Ammonia (R00256, EC 3.5.1.2, 6.3.5.5). Catalysed by glutaminase: glsA (RD1_2684); carbamoyl-phosphate synthase large subunit: carB; carbamoyl-phosphate synthase small subunit: carA; phosphoribosylformylglycinamidine synthase subunit PurQ / glutaminase: RD1_2264.
  Urea => Ammonia + HCO3-. Urea + 2 H2O <=> HCO3- + 2 Ammonia (R13420, EC 3.5.1.5). Catalysed by urease subunit alpha: ureC (RD1_3800); urease subunit beta: ureB (RD1_3795); urease subunit gamma: ureA (RD1_3793).
  2-Oxoglutarate => L-Glutamate. L-Aspartate + 2-Oxoglutarate <=> Oxaloacetate + L-Glutamate (R00355, EC 2.6.1.1). Catalysed by aspartate aminotransferase: aatA (RD1_3892); aspartate aminotransferase: tyrB (RD1_0935).

[Compounds on the reference map, across all species]
CO2; Ammonia; L-Glutamate; 2-Oxoglutarate; L-Aspartate; L-Arginine; L-Glutamine; L-Ornithine; Urea; Fumarate; Carbamoyl phosphate; HCO3-; L-Citrulline; N-Acetylornithine; N-Acetyl-L-glutamate; Urea-1-carboxylate; N-Acetyl-L-glutamate 5-semialdehyde; N-(L-Arginino)succinate; N-Acetyl-L-glutamate 5-phosphate; N-Acetyl-L-citrulline; LysW-L-glutamate; LysW-L-glutamyl 5-phosphate; LysW-L-glutamate 5-semialdehyde; LysW-L-ornithine

[Modules complete in this genome]
  Ornithine biosynthesis, glutamate => ornithine (M00028)
  Arginine biosynthesis, ornithine => arginine (M00844)

[Related pathways]
  Citrate cycle (TCA cycle); Pyrimidine metabolism; Alanine, aspartate and glutamate metabolism; Arginine and proline metabolism; D-Amino acid metabolism; Nitrogen metabolism
